One subsystem of AGORA2 Acetivibrio ethanolgignens ACET 33324, a genome-scale metabolic model of Acetivibrio ethanolgignens ACET 33324, version 2.01: 13 reactions and 6 genes.

reaction | equation | compartment | EC | gene rule | PMID
DCMP Deaminase | dCMP + H2O + H+ <-> dUMP + Ammonium | cytosol | 3.5.4.12 | ASU35_RS09410 | -
5-Nucleotidase (dUMP) | dUMP + H2O -> Deoxyuridine + phosphate | cytosol | 3.1.3.5, 3.1.3.89 | ASU35_RS17385 | -
Dihydropyrimidinase (5, 6-Dihydrouracil) | 5,6-dihydrouracil + H2O -> N-carbamoyl-beta-alaninate + H+ | cytosol | 3.5.2.2 | ASU35_RS05490 | -
Dihydropyrimidinase (Dihydrothymine) | 5,6-dihydrothymine + H2O -> 3-Ureidoisobutyrate + H+ | cytosol | 3.5.2.2 | ASU35_RS05490 | -
DUTP Diphosphatase | dUTP + H2O -> dUMP + H+ + Diphosphate | cytosol | 3.6.1.-, 3.6.1.23, 3.6.1.9 | ASU35_RS09460 | -
5-Nucleotidase (UMP) | H2O + UMP -> phosphate + Uridine | cytosol | 3.1.3.5 | ASU35_RS17385 | -
Pyrimidine-Nucleoside Phosphorylase (Uracil) | phosphate + Uridine <-> alpha-D-Ribose 1-phosphate + uracil | cytosol | 2.4.2.2, 2.4.2.3 | ASU35_RS15490 | -
pyrimidine nucleoside phosphorylase cytosine | cytosine + alpha-D-Ribose 1-phosphate <-> Cytidine + phosphate | cytosol | 2.4.2.2 | ASU35_RS15490 | -
Cytidine Deaminase | Cytidine + H2O + H+ -> Ammonium + Uridine | cytosol | 3.5.4.5 | ASU35_RS15485 | -
5-Nucleotidase (dCMP) | dCMP + H2O -> Deoxycytidine + phosphate | cytosol | 3.1.3.5, 3.1.3.89 | ASU35_RS17385 | -
Deoxycytidine Deaminase | Deoxycytidine + H2O + H+ -> Deoxyuridine + Ammonium | cytosol | 3.5.4.5 | ASU35_RS15485 | -
5-Nucleotidase (CMP) | CMP + H2O -> Cytidine + phosphate | cytosol | 3.1.3.5, 3.1.3.91 | ASU35_RS17385 | -
5-Nucleotidase (dTMP) | dTMP + H2O -> phosphate + Thymidine | cytosol | 3.1.3.35, 3.1.3.5, 3.1.3.89 | ASU35_RS17385 | -

Genes: ASU35_RS15485, ASU35_RS09410, ASU35_RS05490, ASU35_RS09460, ASU35_RS17385, ASU35_RS15490

Subsystem: Pyrimidine catabolism